Pathway: Glycolysis / Gluconeogenesis - Bacteroides fragilis YCH46
KEGG pathway bfr00010
Organism: Bacteroides fragilis YCH46 (Prokaryotes > Bacteria > Bacteroidota > Bacteroides)
Projected from a reference pathway through KEGG orthologs, so not all of it need apply to this organism.
Class: Metabolism > Carbohydrate metabolism

Glycolysis is the process of converting glucose into pyruvate and generating small amounts of ATP (energy) and NADH (reducing power). It is a central pathway that produces important precursor metabolites: six-carbon compounds of glucose-6P and fructose-6P and three-carbon compounds of glycerone-P, glyceraldehyde-3P, glycerate-3P, phosphoenolpyruvate, and pyruvate. Acetyl-CoA, another important precursor metabolite, is produced by oxidative decarboxylation of pyruvate. When the enzyme genes of this pathway are examined in completely sequenced genomes, the reaction steps of three-carbon compounds from glycerone-P to pyruvate form a conserved core module, which is found in almost all organisms and which sometimes contains operon structures in bacterial genomes. Gluconeogenesis is a synthesis pathway of glucose from noncarbohydrate precursors. It is essentially a reversal of glycolysis with minor variations of alternative paths.

Glycolysis (Embden-Meyerhof pathway), glucose => pyruvate (module M00001, complete in this genome):
Step 1: alpha-D-Glucose => alpha-D-Glucose 6-phosphate. ATP + alpha-D-Glucose <=> ADP + alpha-D-Glucose 6-phosphate (R01786, EC 2.7.1.1, 2.7.1.2). Catalysed by hexokinase: BF2523; glucokinase: BF0562, BF1751.
Step 2: alpha-D-Glucose 6-phosphate <=> D-Fructose 6-phosphate (R13199, EC 5.3.1.9). Catalysed by glucose-6-phosphate isomerase: BF3812.
Step 3: D-Fructose 6-phosphate => D-Fructose 1,6-bisphosphate. ATP + D-Fructose 6-phosphate <=> ADP + D-Fructose 1,6-bisphosphate (R00756, EC 2.7.1.11). Catalysed by 6-phosphofructokinase 1: BF3749; ATP-dependent phosphofructokinase / diphosphate-dependent phosphofructokinase: BF0217.
Step 4: D-Fructose 1,6-bisphosphate <=> Glycerone phosphate + D-Glyceraldehyde 3-phosphate (R01068, EC 4.1.2.13). Catalysed by fructose-bisphosphate aldolase, class II: BF3299; fructose-bisphosphate aldolase, class I: BF3251.
Step 5: Glycerone phosphate <=> D-Glyceraldehyde 3-phosphate. D-Glyceraldehyde 3-phosphate <=> Glycerone phosphate (R01015, EC 5.3.1.1). Catalysed by triosephosphate isomerase (TIM): BF3956.
Step 6: D-Glyceraldehyde 3-phosphate <=> 3-Phospho-D-glyceroyl phosphate. D-Glyceraldehyde 3-phosphate + Orthophosphate + NAD+ <=> 3-Phospho-D-glyceroyl phosphate + NADH + H+ (R01061, EC 1.2.1.12). Catalysed by glyceraldehyde 3-phosphate dehydrogenase (phosphorylating): BF0967.
Step 7: 3-Phospho-D-glyceroyl phosphate <=> 3-Phospho-D-glycerate. ATP + 3-Phospho-D-glycerate <=> ADP + 3-Phospho-D-glyceroyl phosphate (R01512, EC 2.7.2.3). Catalysed by phosphoglycerate kinase: BF3269.
Step 8: 3-Phospho-D-glycerate <=> 2-Phospho-D-glycerate. 2-Phospho-D-glycerate <=> 3-Phospho-D-glycerate (R01518, EC 5.4.2.11, 5.4.2.12). Catalysed by 2,3-bisphosphoglycerate-dependent phosphoglycerate mutase: BF3252; 2,3-bisphosphoglycerate-independent phosphoglycerate mutase: BF0292; 2,3-bisphosphoglycerate-independent phosphoglycerate mutase: BF0609.
Step 9: 2-Phospho-D-glycerate <=> Phosphoenolpyruvate. 2-Phospho-D-glycerate <=> Phosphoenolpyruvate + H2O (R00658, EC 4.2.1.11). Catalysed by enolase 1/2/3: BF1188.
Step 10: Phosphoenolpyruvate => Pyruvate. ATP + Pyruvate <=> ADP + Phosphoenolpyruvate (R00200, EC 2.7.1.40). Catalysed by pyruvate kinase: BF4482.

Gluconeogenesis, oxaloacetate => fructose-6P (module M00003, complete in this genome):
Step 1: Oxaloacetate => Phosphoenolpyruvate. ATP + Oxaloacetate <=> ADP + Phosphoenolpyruvate + CO2 (R00341, EC 4.1.1.49). Catalysed by phosphoenolpyruvate carboxykinase (ATP): BF4446.
Step 2: Phosphoenolpyruvate <=> 2-Phospho-D-glycerate. Reaction R00658 (BF1188), as in step 9 of module M00001.
Step 3: 2-Phospho-D-glycerate <=> 3-Phospho-D-glycerate. Reaction R01518 (BF3252, BF0292, BF0609), as in step 8 of module M00001.
Step 4: 3-Phospho-D-glycerate <=> 3-Phospho-D-glyceroyl phosphate. Reaction R01512 (BF3269), as in step 7 of module M00001.
Step 5: 3-Phospho-D-glyceroyl phosphate <=> D-Glyceraldehyde 3-phosphate. Reaction R01061 (BF0967), as in step 6 of module M00001.
Step 6: D-Glyceraldehyde 3-phosphate <=> Glycerone phosphate. Reaction R01015 (BF3956), as in step 5 of module M00001.
Step 7: Glycerone phosphate + D-Glyceraldehyde 3-phosphate <=> D-Fructose 1,6-bisphosphate. Reaction R01068 (BF3299, BF3251), as in step 4 of module M00001.
Step 8: D-Fructose 1,6-bisphosphate => D-Fructose 6-phosphate. D-Fructose 1,6-bisphosphate + H2O <=> D-Fructose 6-phosphate + Orthophosphate (R00762, EC 3.1.3.11). Catalysed by fructose-1,6-bisphosphatase III: BF1819.

Further reactions:
* Pyruvate <=> Acetyl-CoA. 2 Reduced ferredoxin + Acetyl-CoA + CO2 + 2 H+ <=> 2 Oxidized ferredoxin + Pyruvate + CoA (R01196, EC 1.2.7.1, 1.2.7.11). Catalysed by 2-oxoglutarate/2-oxoacid ferredoxin oxidoreductase subunit alpha: BF1648, BF4440; 2-oxoglutarate/2-oxoacid ferredoxin oxidoreductase subunit beta: BF1646, BF4441; pyruvate-ferredoxin/flavodoxin oxidoreductase: BF3332.
* Enzyme N6-(dihydrolipoyl)lysine <=> Enzyme N6-(lipoyl)lysine. Enzyme N6-(dihydrolipoyl)lysine + NAD+ <=> Enzyme N6-(lipoyl)lysine + NADH + H+ (R07618, EC 1.8.1.4). Catalysed by dihydrolipoyl dehydrogenase: BF0024, BF1618.
* alpha-D-Glucose <=> beta-D-Glucose (R01602, EC 5.1.3.3). Catalysed by aldose 1-epimerase: BF0352, BF1655, BF4385.
* beta-D-Glucose => beta-D-Glucose 6-phosphate. ATP + beta-D-Glucose <=> ADP + beta-D-Glucose 6-phosphate (R01600, EC 2.7.1.1, 2.7.1.2). Catalysed by hexokinase: BF2523; glucokinase: BF0562, BF1751.
* alpha-D-Glucose 6-phosphate <=> beta-D-Glucose 6-phosphate (R02739, EC 5.3.1.9). Catalysed by glucose-6-phosphate isomerase: BF3812.
* alpha-D-Glucose 6-phosphate <=> beta-D-Fructose 6-phosphate (R02740, EC 5.3.1.9). Catalysed by glucose-6-phosphate isomerase: BF3812.
* D-Fructose 6-phosphate <=> D-Fructose 1,6-bisphosphate. Diphosphate + D-Fructose 6-phosphate <=> Orthophosphate + D-Fructose 1,6-bisphosphate (R00764, EC 2.7.1.90). Catalysed by diphosphate-dependent phosphofructokinase: BF3100; ATP-dependent phosphofructokinase / diphosphate-dependent phosphofructokinase: BF0217.
* Pyruvate <=> Phosphoenolpyruvate. ATP + Pyruvate + Orthophosphate <=> AMP + Phosphoenolpyruvate + Diphosphate (R00206, EC 2.7.9.1). Catalysed by pyruvate, orthophosphate dikinase: BF2538.
* Acetyl-CoA => Acetate. ATP + Acetate + CoA <=> ADP + Acetyl-CoA + Orthophosphate (R00229, EC 6.2.1.13). Catalysed by acetate---CoA ligase (ADP-forming): BF4494.
* Acetate => Acetyl-CoA. ATP + Acetate + CoA <=> AMP + Diphosphate + Acetyl-CoA (R00235, EC 6.2.1.1). Catalysed by acetyl-CoA synthetase: BF0528.
* D-Glucose 1-phosphate => alpha-D-Glucose. D-Glucose 1-phosphate + H2O <=> alpha-D-Glucose + Orthophosphate (R00947, EC 3.1.3.10). Catalysed by glucose-1-phosphatase: BF4347.
* D-Glucose 1-phosphate <=> alpha-D-Glucose 6-phosphate (R00959, EC 5.4.2.2). Catalysed by phosphoglucomutase: BF1478.

Compounds on the reference map, across all species:
Pyruvate; Acetyl-CoA; D-Glucose; Acetate; Oxaloacetate; Thiamin diphosphate; Phosphoenolpyruvate; Acetaldehyde; D-Fructose 6-phosphate; D-Glucose 1-phosphate; Glycerone phosphate; D-Glyceraldehyde 3-phosphate; (S)-Lactate; 3-Phospho-D-glycerate; beta-D-Glucose; 3-Phospho-D-glyceroyl phosphate; alpha-D-Glucose; D-Fructose 1,6-bisphosphate; Ethanol; 2-Phospho-D-glycerate; alpha-D-Glucose 6-phosphate; 2,3-Bisphospho-D-glycerate; beta-D-Glucose 6-phosphate; Salicin; 2-(alpha-Hydroxyethyl)thiamine diphosphate; Arbutin; Arbutin 6-phosphate; Salicin 6-phosphate; Enzyme N6-(lipoyl)lysine; Enzyme N6-(dihydrolipoyl)lysine; [Dihydrolipoyllysine-residue acetyltransferase] S-acetyldihydrolipoyllysine

Modules complete in this genome:
* Glycolysis, core module involving three-carbon compounds (M00002)
* Gluconeogenesis, oxaloacetate => fructose-6P (M00003)
* Glycolysis (Embden-Meyerhof pathway), glucose => pyruvate (M00001)
* Pyruvate oxidation, pyruvate => acetyl-CoA (M00307)

Related pathways:
* Citrate cycle (TCA cycle); Pentose phosphate pathway; Starch and sucrose metabolism; Pyruvate metabolism; Propanoate metabolism; Carbon fixation by Calvin cycle
